A KEGG organism pathway
Organism: Koleobacter methoxysyntrophicus (Prokaryotes > Bacteria > Clostridia > Koleobacter)
The steps and any description are KEGG's general ones. This genome's genes are matched to them by orthology.

## Reaction sequence 1 (genes listed for only part of it)
(1) CO2 + D-Ribulose 1,5-bisphosphate => 3-Phospho-D-glycerate. Reaction R00024. No gene is listed for this step.
(2) 3-Phospho-D-glycerate => 3-Phospho-D-glyceroyl phosphate. ATP + 3-Phospho-D-glycerate <=> ADP + 3-Phospho-D-glyceroyl phosphate (R01512, EC 2.7.2.3). Catalysed by phosphoglycerate kinase: pgk (H0A61_02865).
(3) 3-Phospho-D-glyceroyl phosphate => D-Glyceraldehyde 3-phosphate. D-Glyceraldehyde 3-phosphate + Orthophosphate + NAD+ <=> 3-Phospho-D-glyceroyl phosphate + NADH + H+ (R01061, EC 1.2.1.12). Catalysed by glyceraldehyde 3-phosphate dehydrogenase (phosphorylating): gap_1 (H0A61_00390), gap_2 (H0A61_02867).
(4) D-Glyceraldehyde 3-phosphate <=> Glycerone phosphate (R01015, EC 5.3.1.1). Catalysed by triosephosphate isomerase (TIM): tpiA (H0A61_02864).
(5) D-Glyceraldehyde 3-phosphate + Glycerone phosphate => D-Fructose 1,6-bisphosphate. D-Fructose 1,6-bisphosphate <=> Glycerone phosphate + D-Glyceraldehyde 3-phosphate (R01068, EC 4.1.2.13). Catalysed by fructose-bisphosphate aldolase, class II: fba (H0A61_00769).
(6) D-Fructose 1,6-bisphosphate => D-Fructose 6-phosphate. D-Fructose 1,6-bisphosphate + H2O <=> D-Fructose 6-phosphate + Orthophosphate (R00762, EC 3.1.3.11). Catalysed by fructose-1,6-bisphosphatase II: glpX (H0A61_00767).
(7) D-Fructose 6-phosphate + D-Glyceraldehyde 3-phosphate <=> D-Erythrose 4-phosphate + D-Xylulose 5-phosphate (R01067, EC 2.2.1.1). Catalysed by transketolase: dxs_2 (H0A61_02779), cbbT (H0A61_02780).
(8) D-Erythrose 4-phosphate + Glycerone phosphate => Sedoheptulose 1,7-bisphosphate. Sedoheptulose 1,7-bisphosphate <=> Glycerone phosphate + D-Erythrose 4-phosphate (R01829, EC 4.1.2.13). Catalysed by fructose-bisphosphate aldolase, class II: fba.
(9) From the product of step 7: D-Erythrose 4-phosphate + D-Fructose 6-phosphate => Sedoheptulose 7-phosphate + D-Glyceraldehyde 3-phosphate. Sedoheptulose 7-phosphate + D-Glyceraldehyde 3-phosphate <=> D-Erythrose 4-phosphate + D-Fructose 6-phosphate (R08575, EC 2.2.1.2). Catalysed by transaldolase: tal (H0A61_00768).
(10) From the product of step 8: Sedoheptulose 1,7-bisphosphate => Sedoheptulose 7-phosphate. Reaction R01845. No gene is listed for this step.
(11) Sedoheptulose 7-phosphate + D-Glyceraldehyde 3-phosphate <=> D-Ribose 5-phosphate + D-Xylulose 5-phosphate (R01641, EC 2.2.1.1). Catalysed by transketolase: dxs_2, cbbT.
(12) D-Ribose 5-phosphate <=> D-Ribulose 5-phosphate (R01056, EC 5.3.1.6). Catalysed by ribose 5-phosphate isomerase B: ywlF (H0A61_00664).
(13) From the product of step 11: D-Xylulose 5-phosphate => D-Ribulose 5-phosphate. D-Ribulose 5-phosphate <=> D-Xylulose 5-phosphate (R01529, EC 5.1.3.1). Catalysed by ribulose-phosphate 3-epimerase: rpe (H0A61_02207).
(14) D-Ribulose 5-phosphate => D-Ribulose 1,5-bisphosphate. Reaction R01523. No gene is listed for this step.

## Further reactions
* Pyruvate => Phosphoenolpyruvate. ATP + Pyruvate + Orthophosphate <=> AMP + Phosphoenolpyruvate + Diphosphate (R00206, EC 2.7.9.1). Catalysed by pyruvate, orthophosphate dikinase: ppdK (H0A61_02603).
* Oxaloacetate => Phosphoenolpyruvate. ATP + Oxaloacetate <=> ADP + Phosphoenolpyruvate + CO2 (R00341, EC 4.1.1.49). Catalysed by phosphoenolpyruvate carboxykinase (ATP): pckA (H0A61_01443).

The pathway described above: Carbon fixation in photosynthetic organisms - Koleobacter methoxysyntrophicus
KEGG pathway kme00710
Class: Metabolism > Energy metabolism
